One subsystem of KBase model GCF_000689415.1, a genome-scale metabolic model of Pseudomonas knackmussii B13: 6 reactions and 9 genes.
The model file names no subsystems; reactions are grouped by the subsystem or pathway that their identifiers have in BiGG, VMH, KEGG or MetaCyc, so a group may be only a fragment of its pathway.

- Glucose-1-phosphate + TTP <-> PPi + dTDPglucose in the cytosol. dTTP:alpha-D-glucose-1-phosphate thymidylyltransferase (EC 2.7.7.24), encoded by PKB_RS27080. KEGG R02328.
- dTDPglucose -> H2O + dTDP-4-oxo-6-deoxy-D-glucose in the cytosol. dTDPglucose 4,6-hydro-lyase (EC 4.2.1.46), encoded by PKB_RS25385 and PKB_RS01115 and PKB_RS27070. KEGG R06513.
- dTDP-4-oxo-6-deoxy-D-glucose <-> dTDP-4-oxo-L-rhamnose in the cytosol. dTDP-4-dehydro-6-deoxy-D-glucose 3,5-epimerase (EC 5.1.3.13), encoded by PKB_RS27085. KEGG R06514.
- NADP + dTDP-rhamnose <-> NADPH + H+ + dTDP-4-oxo-L-rhamnose in the cytosol. dTDP-6-deoxy-L-mannose:NADP+ 4-oxidoreductase (EC 1.1.1.133), encoded by PKB_RS03345 and PKB_RS27075. KEGG R02777.
- H2O + Inositol 3-phosphate -> Phosphate + L-Inositol in the cytosol. 1D-myo-Inositol 3-phosphate phosphohydrolase (EC 3.1.3.25), encoded by PKB_RS05135. KEGG R01187.
- ATP + D-Glucose <-> ADP + H+ + D-glucose-6-phosphate in the cytosol. ATP:D-glucose 6-phosphotransferase (EC 2.7.1.1, 2.7.1.2), encoded by PKB_RS19390. KEGG R00299.

Genes: PKB_RS27085, PKB_RS25385, PKB_RS01115, PKB_RS27070, PKB_RS27080, PKB_RS05135, PKB_RS19390, PKB_RS03345, PKB_RS27075

Subsystem: Streptomycin biosynthesis